UMP biosynthesis via de novo pathway in Candidatus Methanobinarius endosymbioticus

Class: Pyrimidine metabolism. Proteins placed by automatic annotation (unreviewed entries).

Sub-pathway: (S)-dihydroorotate from bicarbonate
Step 1 of 3: carbamoyl-phosphate synthase (glutamine-hydrolyzing) (EC 6.3.5.5); glutaminase (EC 3.5.1.2). Genes: trpG_1 (ALNOE001_03200, A0A366MD88)
  hydrogencarbonate + L-glutamine + 2 ATP + H2O = carbamoyl phosphate + L-glutamate + 2 ADP + phosphate + 2 H(+) [RHEA:18633]
  L-glutamine + H2O = L-glutamate + NH4(+) [RHEA:15889]
Step 1 of 3: carbamoyl-phosphate synthase (glutamine-hydrolyzing) (EC 6.3.5.5); carbamoyl-phosphate synthase (ammonia) (EC 6.3.4.16). Genes: pycA_1 (ALNOE001_03210, A0A366MFD1)
  hydrogencarbonate + L-glutamine + 2 ATP + H2O = carbamoyl phosphate + L-glutamate + 2 ADP + phosphate + 2 H(+) [RHEA:18633]
  hydrogencarbonate + NH4(+) + 2 ATP = carbamoyl phosphate + 2 ADP + phosphate + 2 H(+) [RHEA:18029]
Step 2 of 3: aspartate carbamoyltransferase (EC 2.1.3.2). Genes: pyrB (ALNOE001_17240, A0A366M995)
  carbamoyl phosphate + L-aspartate = N-carbamoyl-L-aspartate + phosphate + H(+) [RHEA:20013]
Step 3 of 3: dihydroorotase (EC 3.5.2.3). Genes: allB (ALNOE001_21040, A0A366M7Z1)
  (S)-dihydroorotate + H2O = N-carbamoyl-L-aspartate + H(+) [RHEA:24296]

Sub-pathway: UMP from orotate
Step 1 of 2: orotate phosphoribosyltransferase (EC 2.4.2.10). Genes: pyrE_2 (ALNOE001_07690, A0A366MDN9)
  orotidine 5'-phosphate + diphosphate = orotate + 5-phospho-alpha-D-ribose 1-diphosphate [RHEA:10380]
Step 2 of 2: orotidine-5'-phosphate decarboxylase (EC 4.1.1.23). Genes: pyrF (ALNOE001_17600, A0A366M8I3)
  orotidine 5'-phosphate + H(+) = UMP + CO2 [RHEA:11596]

Not placed at a step:
Member. Genes: pyrD (ALNOE001_19570, A0A366M8T4)
  (S)-dihydroorotate + A = orotate + AH2 [RHEA:18073]
